L-lysine degradation via saccharopine pathway in Derxia gummosa DSM 723

Class: Amino-acid degradation. Proteins placed by automatic annotation (unreviewed entries).

Sub-pathway: glutaryl-CoA from L-lysine
Step 6 of 6: dihydrolipoyllysine-residue succinyltransferase (EC 2.3.1.61). Genes: odhB (A0A8B6X755)
  N(6)-[(R)-dihydrolipoyl]-L-lysyl-[protein] + succinyl-CoA = N(6)-[(R)-S(8)-succinyldihydrolipoyl]-L-lysyl-[protein] + CoA [RHEA:15213]
